L-lysine biosynthesis via DAP pathway in Ensifer oleiphilus

Class: Amino-acid biosynthesis. Proteins placed by automatic annotation (unreviewed entries).

Sub-pathway: (S)-tetrahydrodipicolinate from L-aspartate
Step 1 of 4: aspartate kinase (EC 2.7.2.4). Genes: HT585_30230 (A0A7Y6QCL7)
  L-aspartate + ATP = 4-phospho-L-aspartate + ADP [RHEA:23776]
Step 2 of 4: aspartate-semialdehyde dehydrogenase (EC 1.2.1.11). Genes: asd (HT585_17865, A0A7Y6UNW9)
  L-aspartate 4-semialdehyde + phosphate + NADP(+) = 4-phospho-L-aspartate + NADPH + H(+) [RHEA:24284]
Step 3 of 4: 4-hydroxy-tetrahydrodipicolinate synthase (EC 4.3.3.7). Genes: dapA (HT585_05305, A0A7Y6Q388), dapA (HT585_22260, A0A7Y6UPP6)
  L-aspartate 4-semialdehyde + pyruvate = (2S,4S)-4-hydroxy-2,3,4,5-tetrahydrodipicolinate + H2O + H(+) [RHEA:34171]
Step 4 of 4: 4-hydroxy-tetrahydrodipicolinate reductase (EC 1.17.1.8). Genes: dapB (HT585_00205, A0A7Y6UKG5)
  (S)-2,3,4,5-tetrahydrodipicolinate + NAD(+) + H2O = (2S,4S)-4-hydroxy-2,3,4,5-tetrahydrodipicolinate + NADH + H(+) [RHEA:35323]
  (S)-2,3,4,5-tetrahydrodipicolinate + NADP(+) + H2O = (2S,4S)-4-hydroxy-2,3,4,5-tetrahydrodipicolinate + NADPH + H(+) [RHEA:35331]

Sub-pathway: LL-2,6-diaminopimelate from (S)-tetrahydrodipicolinate (succinylase route)
Step 1 of 3: 2,3,4,5-tetrahydropyridine-2,6-dicarboxylate N-succinyltransferase (EC 2.3.1.117). Genes: dapD (HT585_01840, A0A7Y6Q1Y9)
  (S)-2,3,4,5-tetrahydrodipicolinate + succinyl-CoA + H2O = (S)-2-succinylamino-6-oxoheptanedioate + CoA [RHEA:17325]
Step 3 of 3: succinyl-diaminopimelate desuccinylase (EC 3.5.1.18). Genes: dapE (HT585_01795, A0A7Y6UL54)
  N-succinyl-(2S,6S)-2,6-diaminopimelate + H2O = (2S,6S)-2,6-diaminopimelate + succinate [RHEA:22608]

Sub-pathway: DL-2,6-diaminopimelate from LL-2,6-diaminopimelate
Step 1 of 1: diaminopimelate epimerase (EC 5.1.1.7). Genes: dapF (HT585_18360, A0A7Y6Q863)
  (2S,6S)-2,6-diaminopimelate = meso-2,6-diaminopimelate [RHEA:15393]

Sub-pathway: L-lysine from DL-2,6-diaminopimelate
Step 1 of 1: diaminopimelate decarboxylase (EC 4.1.1.20). Genes: lysA (HT585_29985, A0A7Y6QCG4)
  meso-2,6-diaminopimelate + H(+) = L-lysine + CO2 [RHEA:15101]
